Fatty Acid Degradation in Peptacetobacter hominis
Subsystem of 2518162.3 (emmamglass/ProbioticsAndWomensHealth), a genome-scale metabolic model of Peptacetobacter hominis. It holds 6 reactions and 6 genes.
The model file names no subsystems; reactions are grouped by the subsystem or pathway that their identifiers have in BiGG, VMH, KEGG or MetaCyc, so a group may be only a fragment of its pathway.
Gene identifiers with a prefix, such as psyt:DSAG12_01122, appear to be sequence matches in KEGG and can belong to other species.

1. Butanoyl-CoA:oxygen 2-oxidoreductase, EC 1.3.3.6, 1.3.8.1, 1.3.99.-
   Butyryl-CoA + FAD <-> Crotonyl-CoA + FADH2  (cytosol)
   Genes: psyt:DSAG12_01122 or boz:DBV39_08730

2. Lauroyl-CoA:(acceptor) 2,3-oxidoreductase, EC 1.3.3.6, 1.3.99.-, 1.3.99.13
   (2E)-Dodecenoyl-CoA + FADH2 -> Lauroyl-CoA + FAD  (cytosol)
   Genes: psyt:DSAG12_01122 or boz:DBV39_08730

3. Octanoyl-CoA:oxygen 2-oxidoreductase, EC 1.3.3.6, 1.3.99.-, 1.3.99.13
   (2E)-Octenoyl-CoA + FADH2 -> Octanoyl-CoA + FAD  (cytosol)
   Genes: psyt:DSAG12_01122 or boz:DBV39_08730

4. Decanoyl-CoA:(acceptor) 2,3-oxidoreductase, EC 1.3.3.6, 1.3.99.-, 1.3.99.13
   (2E)-Decenoyl-CoA + FADH2 -> Decanoyl-CoA + FAD  (cytosol)
   Genes: psyt:DSAG12_01122 or boz:DBV39_08730

5. primary_alcohol:NAD+ oxidoreductase, EC 1.1.1.1, 1.1.1.71
   1-Alcohol + NAD <-> NADH + H+ + RCHO  (cytosol)
   Genes: ock:EXM22_12425 or phx:KGNDJEFE_00467 or toc:Toce_0214

6. Aldehyde:NAD+ oxidoreductase, EC 1.2.1.3, 1.2.1.5
   RCHO + H2O + NAD <-> Fatty acid + NADH + 2 H+  (cytosol)
   Genes: phx:KGNDJEFE_01720